AGORA2 Fusobacterium necrophorum subsp funduliforme Fnf 1007: Fatty acid oxidation
Organism: Fusobacterium necrophorum subsp funduliforme Fnf 1007
13 reactions and 12 genes.

1. acetyl-CoA C-acyltransferase (butanoyl-CoA) (r) (ACACT2r), EC 2.3.1.16
   Acetyl-CoA + Butanoyl-CoA ⇌ 3-Oxohexanoyl-CoA + Coenzyme A  (cytosol)
   Genes: (WP_005959342.1 or HMPREF1127_RS02360) or HMPREF1127_RS02360
   MetaNetX MNXR343

2. acetyl-CoA C-acyltransferase (hexanoyl-CoA) (r) (ACACT3r), EC 2.3.1.16
   Acetyl-CoA + Hexanoyl-CoA (n-C6:0CoA) ⇌ 3-Oxooctanoyl-CoA + Coenzyme A  (cytosol)
   Genes: WP_005959342.1 or HMPREF1127_RS02360
   MetaNetX MNXR344

3. acetyl-CoA C-acyltransferase (octanoyl-CoA) (r) (ACACT4r), EC 2.3.1.16
   Acetyl-CoA + Octanoyl-CoA (n-C8:0CoA) ⇌ 3-Oxodecanoyl-CoA + Coenzyme A  (cytosol)
   Genes: HMPREF1127_RS02360 or WP_005959342.1
   MetaNetX MNXR345

4. acetyl-CoA C-acyltransferase (decanoyl-CoA) (r) (ACACT5r), EC 2.3.1.16
   Acetyl-CoA + Decanoyl-CoA (n-C10:0CoA) ⇌ 3-Oxododecanoyl-CoA + Coenzyme A  (cytosol)
   Genes: HMPREF1127_RS02360 or WP_005959342.1
   MetaNetX MNXR346

5. acetyl-CoA C-acyltransferase (dodecanoyl-CoA) (r) (ACACT6r), EC 2.3.1.16
   Acetyl-CoA + Dodecanoyl-CoA (n-C12:0CoA) ⇌ 3-Oxotetradecanoyl-CoA + Coenzyme A  (cytosol)
   Genes: HMPREF1127_RS02360 or WP_005959342.1
   MetaNetX MNXR347

6. acetyl-CoA C-acyltransferase (tetradecanoyl-CoA) (r) (ACACT7r), EC 2.3.1.16
   Acetyl-CoA + Tetradecanoyl-CoA (n-C14:0CoA) ⇌ 3-oxopalmitoyl-CoA(4-) + Coenzyme A  (cytosol)
   Genes: WP_005959342.1 or HMPREF1127_RS02360
   MetaNetX MNXR348

7. Acetyl Coenzyme A Carboxylase (ACCOAC), EC 6.4.1.2
   Acetyl-CoA + ATP + Bicarbonate → ADP + proton + Malonyl-CoA + hydrogenphosphate  (cytosol)
   Genes: HMPREF1127_RS04715
   Rhea 11311; KEGG R00742; MetaNetX MNXR95219

8. Malonyl Coenzyme A-Acp Transacylase (MCOATA), EC 2.3.1.85
   acyl carrier protein + Malonyl-CoA ⇌ Coenzyme A + Malonyl-[acyl-carrier protein]  (cytosol)
   Genes: HMPREF1127_RS01995 or WP_005960492.1
   MetaNetX MNXR35619

9. Acetyl Coenzyme A Acp Transacylase (ACOATA), EC 2.3.1.38
   acyl carrier protein + Acetyl-CoA ⇌ Acetyl-ACP + Coenzyme A  (cytosol)
   Genes: HMPREF1127_RS01990 and HMPREF1127_RS02005
   MetaNetX MNXR35617

10. (3S)-3-Hydroxyacyl-CoA:NAD+ oxidoreductase (HACLCOAOR)
   (S)-3-Hydroxyacyl-CoA + Nicotinamide adenine dinucleotide ⇌ 3-Oxoacyl-CoA + proton + Nicotinamide adenine dinucleotide - reduced  (cytosol)
   Genes: HMPREF1127_RS08175

11. (S)-3-Hydroxybutanoyl-CoA:NADP+ oxidoreductase (HBCOAOR)
   3-Hydroxybutanoyl-CoA + Nicotinamide adenine dinucleotide phosphate ⇌ Acetoacetyl-CoA + 2 proton + Nicotinamide adenine dinucleotide phosphate - reduced  (cytosol)
   Genes: HMPREF1127_RS08175 or WP_005963740.1

12. Palmitoyl-CoA:retinol O-acyltransferase (PCOAAT)
   O2 + Palmitoyl-CoA (n-C16:0CoA) + All-trans-Retinol → Retinyl Palmitate + Coenzyme A + Water  (cytosol)
   Genes: HMPREF1127_RS06245 or WP_005955496.1

13. (5-Glutamyl)-Peptide:Amino-Acid 5-Glutamyltransferase Arachidonic Acid Metabolism (r0641), EC 3.4.19.14
   Water + leukotriene C4(2-) ⇌ L-glutamate + Leukotriene D4  (cytosol)
   Genes: WP_005959476.1
   MetaNetX MNXR100134

Genes: WP_005959342.1, HMPREF1127_RS02360, HMPREF1127_RS04715, HMPREF1127_RS01990, HMPREF1127_RS02005, HMPREF1127_RS08175, WP_005963740.1, HMPREF1127_RS01995, WP_005960492.1, HMPREF1127_RS06245, WP_005955496.1, WP_005959476.1